Oxidative phosphorylation - Oryza sativa japonica (Japanese rice)
KEGG pathway osa00190
Organism: Oryza sativa japonica (Japanese rice) (Eukaryotes > Plants > Monocots > Grass family)
Derived from the reference map by orthology, which does not show that the pathway is active here.
Class: Metabolism > Energy metabolism

Reactions
- Succinate + Quinone => Fumarate + Hydroquinone. Quinone + Succinate <=> Hydroquinone + Fumarate (R02164, EC 1.3.5.1). Catalysed by succinate dehydrogenase (ubiquinone) flavoprotein subunit: FP (4342350); succinate dehydrogenase (ubiquinone) iron-sulfur subunit: Ip (4344541), 4346890; succinate dehydrogenase (ubiquinone) cytochrome b560 subunit: OsJ_05172 (4328125), OsJ_24481 (4343404); succinate dehydrogenase (ubiquinone) subunit 4: SDH4 (4326521), 4338591.
- Ubiquinone + NADH + H+ => Ubiquinol + NAD+. Ubiquinone + NADH + H+ + 4 H+ <=> Ubiquinol + NAD+ + 4 H+ (R11945, EC 7.1.1.2). Catalysed by NADH-ubiquinone oxidoreductase chain 1: nad1 (6450162); NADH-ubiquinone oxidoreductase chain 2: nad2 (6450140); NADH-ubiquinone oxidoreductase chain 3: nad3 (6450168); NADH-ubiquinone oxidoreductase chain 4: nad4 (6450121); NADH-ubiquinone oxidoreductase chain 4L: nad4L (6450148); NADH-ubiquinone oxidoreductase chain 5: nad5 (6450143); NADH-ubiquinone oxidoreductase chain 6: nad6 (6450132); NADH dehydrogenase (ubiquinone) Fe-S protein 1: 4333901; NADH dehydrogenase (ubiquinone) Fe-S protein 2: nad7 (6450198); NADH dehydrogenase (ubiquinone) Fe-S protein 3: nad9 (6450154); NADH dehydrogenase (ubiquinone) Fe-S protein 7: 107276869, 4339427; NADH dehydrogenase (ubiquinone) Fe-S protein 8: 4334276; NADH dehydrogenase (ubiquinone) flavoprotein 1: 4344095; NADH dehydrogenase (ubiquinone) flavoprotein 2: 4339271; NAD(P)H-quinone oxidoreductase subunit 1: ndhA (3131395); NAD(P)H-quinone oxidoreductase subunit 2: 112939907, ndhB (3131396), ndhB (3131397); NAD(P)H-quinone oxidoreductase subunit 3: ndhC (3131460); NAD(P)H-quinone oxidoreductase subunit 4: ndhD (3131398); NAD(P)H-quinone oxidoreductase subunit 4L: ndhE (3131399); NAD(P)H-quinone oxidoreductase subunit 5: ndhF (3131400); NAD(P)H-quinone oxidoreductase subunit 6: ndhG (3131401); NAD(P)H-quinone oxidoreductase subunit H: ndhH (3131489); NAD(P)H-quinone oxidoreductase subunit I: ndhI (3131488); NAD(P)H-quinone oxidoreductase subunit J: ndhJ (3131458); NAD(P)H-quinone oxidoreductase subunit K: ndhK (3131459).
- Ubiquinone + Succinate <=> Ubiquinol + Fumarate (R13223, EC 1.3.5.1). Catalysed by succinate dehydrogenase (ubiquinone) flavoprotein subunit: FP; succinate dehydrogenase (ubiquinone) iron-sulfur subunit: Ip, 4346890.

Other genes on the map
- 4343746: NADH dehydrogenase [ubiquinone] iron-sulfur protein 4, mitochondrial [K03937]
- 4346289: NADH dehydrogenase [ubiquinone] iron-sulfur protein 5-B [K03938]
- 4344724: NADH dehydrogenase [ubiquinone] iron-sulfur protein 6, mitochondrial [K03939]
- 4339127: NADH dehydrogenase [ubiquinone] 1 alpha subcomplex subunit 1 [K03945]
- 4335450: NADH dehydrogenase [ubiquinone] 1 alpha subcomplex subunit 2 [K03946]
- 4332639: probable NADH dehydrogenase [ubiquinone] 1 alpha subcomplex subunit 5, mitochondrial [K03949]
- 4344058: NADH dehydrogenase [ubiquinone] 1 alpha subcomplex subunit 6 [K03950]
- 4332532: NADH dehydrogenase [ubiquinone] 1 alpha subcomplex subunit 8-B [K03952]
- 4331143: NADH dehydrogenase [ubiquinone] 1 alpha subcomplex subunit 9, mitochondrial [K03953]
- 4332854: acyl carrier protein 2, mitochondrial [K03955]
- 4338621: acyl carrier protein 2, mitochondrial [K03955]
- 4342743: acyl carrier protein 1, mitochondrial [K03955]
- 4349513: probable NADH dehydrogenase [ubiquinone] 1 alpha subcomplex subunit 12 [K11352]
- 4331914: NADH dehydrogenase [ubiquinone] 1 alpha subcomplex subunit 13-B [K11353]
- 4331499: NADH dehydrogenase [ubiquinone] 1 beta subcomplex subunit 7 [K03963]
- 4342058: NADH dehydrogenase [ubiquinone] 1 beta subcomplex subunit 9 [K03965]
- 4349491: NADH dehydrogenase [ubiquinone] 1 beta subcomplex subunit 10-B [K03966]
- 4327426: internal alternative NAD(P)H-ubiquinone oxidoreductase A1, mitochondrial [K03885; EC 1.6.5.9]
- 4338442: external alternative NAD(P)H-ubiquinone oxidoreductase B3, mitochondrial [K03885; EC 1.6.5.9]
- 4341876: external alternative NAD(P)H-ubiquinone oxidoreductase B1, mitochondrial [K03885; EC 1.6.5.9]
- 4343616: internal alternative NAD(P)H-ubiquinone oxidoreductase A1, mitochondrial [K03885; EC 1.6.5.9]
- 9266372: external alternative NAD(P)H-ubiquinone oxidoreductase B2, mitochondrial [K03885; EC 1.6.5.9]
- 4329497: cytochrome b-c1 complex subunit Rieske, mitochondrial [K00411; EC 7.1.1.8]
- 4335710: cytochrome b-c1 complex subunit Rieske, mitochondrial [K00411; EC 7.1.1.8]
- cob (6450178): apocytochrome b [K00412]
- 4326795: cytochrome c1-2, heme protein, mitochondrial [K00413]
- 4338350: cytochrome c1-2, heme protein, mitochondrial [K00413]
- 112937910: cytochrome b-c1 complex subunit 6 [K00416]
- 4349859: cytochrome b-c1 complex subunit 6-1, mitochondrial [K00416]
- 107275250: cytochrome b-c1 complex subunit 7 [K00417]
- 4334506: cytochrome b-c1 complex subunit 7 [K00417]
- 4345059: cytochrome b-c1 complex subunit 7-1, mitochondrial [K00417]
- 4338723: cytochrome b-c1 complex subunit 9, mitochondrial [K00419]
- 4323939: protoheme IX farnesyltransferase, mitochondrial [K02257; EC 2.5.1.141]
- cox3 (6450138): cytochrome c oxidase subunit 3 [K02262]
- cox1 (6450122): cytochrome c oxidase subunit1 [K02256; EC 7.1.1.9]
- cox2 (6450161): cytochrome c oxidase subunit 2 [K02261]
- 4325317: putative cytochrome c oxidase subunit 5b-like [K02265]
- 4340088: putative cytochrome c oxidase subunit 5b-like [K02265]
- 4334266: cytochrome c oxidase subunit 6a, mitochondrial [K02266]
- 4330974: cytochrome c oxidase subunit 6b-2 [K02267]
- 4333018: cytochrome c oxidase subunit 6b-1 [K02267]
- 4336292: cytochrome c oxidase subunit 6b-2 [K02267]
- 4343941: cytochrome c oxidase subunit 6b-1 [K02267]
- 4333922: cytochrome c oxidase assembly protein COX11, mitochondrial [K02258]
- 4345926: heme [K02259; EC 1.17.99.9]
- 4330997: cytochrome c oxidase copper chaperone 1 [K02260]
- 4347084: uncharacterized LOC4347084 [K02260]
- 107278135: cytochrome c [K08738]
- 4324880: cytochrome c [K08738]
- CC-1 (4338825): cytochrome c [K08738]
- 107279124: ATP synthase subunit alpha, chloroplastic [K02111; EC 7.1.2.2, 7.2.2.1]
- atpA (3131390): ATP synthase CF1 alpha subunit [K02111; EC 7.1.2.2, 7.2.2.1]
- 112938260: ATP synthase subunit beta, chloroplastic [K02112; EC 7.1.2.2, 7.2.2.1]
- atpB (3131462): ATP synthase CF1 beta subunit [K02112; EC 7.1.2.2, 7.2.2.1]
- 4343366: ATP synthase subunit gamma, chloroplastic [K02115]
- 9270776: ATP synthase delta chain, chloroplastic isoform X1 [K02113]
- atpE (3131461): ATP synthase CF1 epsilon subunit [K02114]
- atpI (3131393): ATP synthase CF0 [K02108]
- atpF (3131391): ATP synthase CF0 [K02109]
- 4332431: ATP synthase subunit b', chloroplastic [K02109]
- orfB (6450152): ORFB protein [K02109]
- atpH (3131392): ATP synthase CF0 [K02110]

Compounds on the reference map, across all species
H2O; ATP; NAD+; NADH; Oxygen; ADP; Orthophosphate; Diphosphate; Succinate; H+; Fumarate; Triphosphate

Modules complete in this genome
- NADH:ubiquinone oxidoreductase, mitochondria (M00142)
- NADH dehydrogenase (ubiquinone) Fe-S protein/flavoprotein complex, mitochondria (M00143)
- NAD(P)H:quinone oxidoreductase, chloroplasts and cyanobacteria (M00145)
- Succinate dehydrogenase (ubiquinone) (M00148)
- Cytochrome bc1 complex respiratory unit (M00151)
- F-type ATPase, prokaryotes and chloroplasts (M00157)

References
- Sazanov LA and Hinchliffe P. Structure of the hydrophilic domain of respiratory complex I from Thermus thermophilus. Science 311:1430-6 (2006) doi:10.1126/science.1123809
- Hinchliffe P et al. Identification of a novel subunit of respiratory complex I from Thermus thermophilus. Biochemistry 45:4413-20 (2006) doi:10.1021/bi0600998
